SCGB1A1
Organism: Bos taurus
Protein name: Uteroglobin

Receptors in cell-cell communication lists:
- CUBN: listed by ConnectomeDB2025; inferred from the human pair; PMID 11278724
- LCN1: listed by ConnectomeDB2025; inferred from the human pair; PMID 16423471
- LRP2: listed by ConnectomeDB2025; inferred from the human pair; PMID 11278724